Cyanoamino acid metabolism - Nibricoccus aquaticus HZ-65
KEGG pathway vbh00460
Organism: Nibricoccus aquaticus HZ-65 (Prokaryotes > Bacteria > Verrucomicrobiota > Nibricoccus)
Projected from a reference pathway through KEGG orthologs, so not all of it need apply to this organism.
Class: Metabolism > Metabolism of other amino acids

## Reactions
  L-Asparagine => L-Aspartate. L-Asparagine + H2O <=> L-Aspartate + Ammonia (R00485, EC 3.5.1.1). Catalysed by L-asparaginase: CMV30_12760, CMV30_12815, CMV30_12820, CMV30_12825, CMV30_12855, CMV30_12860.
  Dhurrin => (S)-4-Hydroxymandelonitrile. Dhurrin + H2O <=> (S)-4-Hydroxymandelonitrile + beta-D-Glucose (R10035, EC 3.2.1.21). Catalysed by beta-glucosidase: CMV30_07000, CMV30_17715, CMV30_11180, CMV30_15205, CMV30_11565; beta-glucosidase: CMV30_10160, CMV30_09685, CMV30_06085, CMV30_18775, CMV30_15715, CMV30_15485.
  Glycine <=> L-Serine. 5,10-Methylenetetrahydrofolate + Glycine + H2O <=> Tetrahydrofolate + L-Serine (R00945, EC 2.1.2.1). Catalysed by glycine hydroxymethyltransferase: CMV30_04035.
  Prunasin => Mandelonitrile. Prunasin + H2O <=> Mandelonitrile + D-Glucose (R02558, EC 3.2.1.21). Catalysed by beta-glucosidase: CMV30_07000, CMV30_17715, CMV30_11180, CMV30_15205, CMV30_11565; beta-glucosidase: CMV30_10160, CMV30_09685, CMV30_06085, CMV30_18775, CMV30_15715, CMV30_15485.
  Amygdalin => Prunasin. Prunasin + D-Glucose <=> Amygdalin + H2O (R02985, EC 3.2.1.21). Catalysed by beta-glucosidase: CMV30_07000, CMV30_17715, CMV30_11180, CMV30_15205, CMV30_11565; beta-glucosidase: CMV30_10160, CMV30_09685, CMV30_06085, CMV30_18775, CMV30_15715, CMV30_15485.
  Lotaustralin => (2R)-2-Hydroxy-2-methylbutanenitrile. Lotaustralin + H2O <=> (2R)-2-Hydroxy-2-methylbutanenitrile + beta-D-Glucose (R10039, EC 3.2.1.21). Catalysed by beta-glucosidase: CMV30_07000, CMV30_17715, CMV30_11180, CMV30_15205, CMV30_11565; beta-glucosidase: CMV30_10160, CMV30_09685, CMV30_06085, CMV30_18775, CMV30_15715, CMV30_15485.
  Linamarin => Acetone cyanohydrin. Linamarin + H2O <=> Acetone cyanohydrin + beta-D-Glucose (R10040, EC 3.2.1.21). Catalysed by beta-glucosidase: CMV30_07000, CMV30_17715, CMV30_11180, CMV30_15205, CMV30_11565; beta-glucosidase: CMV30_10160, CMV30_09685, CMV30_06085, CMV30_18775, CMV30_15715, CMV30_15485.
